# Tyrosine metabolism - Hydrogenovibrio crunogenus
KEGG pathway tcx00350
Organism: Hydrogenovibrio crunogenus (Prokaryotes > Bacteria > other Gammaproteobacteria > Hydrogenovibrio)
Projected from a reference pathway through KEGG orthologs, so not all of it need apply to this organism.
Only part of this genome's gene assignments is listed here.
Class: Metabolism > Amino acid metabolism

Reactions:
L-Tyrosine <=> 3-(4-Hydroxyphenyl)pyruvate. L-Tyrosine + 2-Oxoglutarate <=> 3-(4-Hydroxyphenyl)pyruvate + L-Glutamate (R00734, EC 2.6.1.1, 2.6.1.9). Catalysed by aspartate aminotransferase: Tcr_1755; histidinol-phosphate aminotransferase: Tcr_0591, Tcr_1194.
Succinate semialdehyde => Succinate. Succinate semialdehyde + NAD+ + H2O <=> Succinate + NADH + H+ (R00713, EC 1.2.1.16). Catalysed by succinate-semialdehyde dehydrogenase / glutarate-semialdehyde dehydrogenase: Tcr_0222, Tcr_1887.
Succinate semialdehyde => Succinate. Succinate semialdehyde + NADP+ + H2O <=> Succinate + NADPH + H+ (R00714, EC 1.2.1.16, 1.2.1.79). Catalysed by succinate-semialdehyde dehydrogenase / glutarate-semialdehyde dehydrogenase: Tcr_0222, Tcr_1887.
